# Protein biosynthesis > translation initiation > eIF2A-eIF5B initiator tRNA carrier complex

Organism: Zea mays
Source: MapMan bin assignment (MapMan store resource 537)

Protein biosynthesis > translation initiation > eIF2A-eIF5B initiator tRNA carrier complex > component eIF2A (1):
LOC100304267

Protein biosynthesis > translation initiation > eIF2A-eIF5B initiator tRNA carrier complex > Met-tRNA positioning component eIF5B (1):
- LOC100384185 (uncharacterized LOC100384185)

Identifier: 17.3.3
Parent bin: Protein biosynthesis > translation initiation
Child terms with annotated genes: Protein biosynthesis > translation initiation > eIF2A-eIF5B initiator tRNA carrier complex > component eIF2A (1); Protein biosynthesis > translation initiation > eIF2A-eIF5B initiator tRNA carrier complex > Met-tRNA positioning component eIF5B (1)
